Organism: Phyllostachys heterocycla
Source: PlantRegMap
Method: promoter scan with the factor's binding motif, no further support

Genes with the motif in their promoter (139):
PH01005790G0030, PH01001418G0310, PH01002498G0220, PH01003917G0080, PH01000055G1270, PH01000009G1900, PH01004491G0010, PH01001065G0060, PH01000428G0560, PH01004823G0140, PH01005790G0020, PH01000781G0620, PH01001070G0010, PH01000014G2120, PH01004976G0090, PH01001872G0010, PH01004899G0040, PH01001620G0420, PH01000614G0160, PH01000019G1600, PH01001011G0290, PH01000309G1240, PH01000719G0620, PH01005914G0060, PH01000306G1190,
PH01000996G0230, PH01002253G0270, PH01004328G0130, PH01001285G0460, PH01000252G0950, PH01000580G0380, PH01003810G0080, PH01001858G0260, PH01004923G0080, PH01005398G0070, PH01001177G0570, PH01000243G0550, PH01000306G1200, PH01005962G0040, PH01000169G0770, PH01000783G0230, PH01001154G0310, PH01000110G1470, PH01000003G0430, PH01000212G0800, PH01013505G0010, PH01000760G0180, PH01002417G0180, PH01001006G0410, PH01002010G0290,
PH01002508G0020, PH01239508G0010, PH01001201G0580, PH01000526G0430, PH01002461G0240, PH01000000G3700, PH01000779G0280, PH01000144G1390, PH01000171G1030, PH01000307G1030, PH01000009G0260, PH01000969G0640, PH01002025G0060, PH01002851G0050, PH01002854G0180, PH01007090G0020, PH01000954G0280, PH01000502G0120, PH01001179G0110, PH01000158G0320, PH01000942G0360, PH01002177G0260, PH01022811G0010, PH01001852G0310, PH01008725G0010,
PH01000107G1420, PH01001669G0440, PH01000105G0750, PH01002320G0330, PH01002441G0040, PH01000024G1490, PH01005312G0070, PH01000049G0150, PH01002414G0220, PH01001528G0230, PH01005312G0060, PH01000299G0610, PH01002182G0200, PH01000734G0730, PH01002773G0210, PH01000474G0570, PH01000389G0640, PH01000198G0570, PH01000809G0320, PH01000019G1770, PH01001367G0130, PH01000283G0560, PH01006349G0040, PH01003120G0050, PH01000852G0380,
PH01001080G0360, PH01128678G0010, PH01001713G0090, PH01000937G0150, PH01000123G0310, PH01005541G0070, PH01000002G0290, PH01000921G0350, PH01000287G1140, PH01000174G0320, PH01000362G0340, PH01000104G0010, PH01005112G0080, PH01001208G0070, PH01003274G0040, PH01001715G0080, PH01003031G0030, PH01000038G0110, PH01002038G0050, PH01002495G0040, PH01000779G0370, PH01001031G0270, PH01001554G0080, PH01003943G0040, PH01003812G0070,
PH01001074G0010, PH01002853G0260, PH01002276G0160, PH01000396G0230, PH01000478G0990, PH01006117G0020, PH01006918G0020, PH01000168G1300, PH01000109G0220, PH01001618G0280, PH01000809G0200, PH01000722G0520, PH01000834G0790, PH01001332G0120

Regulon: PH01000265G1050 targets
